Ubiquinone biosynthesis in Candidatus Nanohalobium constans

Genome GCF_009617975.1 (Other_Archaea); 2 of 9 orthologous groups present.

- UbiA, 4-hydroxybenzoate polyprenyltransferase (COG0382; EC 2.5.1.39): LC1Nh_RS04395 (WP_217907018.1, 279 aa)
  an all-trans-polyprenyl diphosphate + 4-hydroxybenzoate = a 4-hydroxy-3-(all-trans-polyprenyl)benzoate + diphosphate
- AarF, Probable protein kinase of UbiI (COG0661): LC1Nh_RS04520 (WP_217907019.1, 525 aa)
Not found in this genome: UbiC (COG3161), UbiD (COG0043), UbiX (COG0163), UbiH (COG0654), UbiG (COG2227), COQ7 (COG2941), COQ4 (COG5031)
